Myo-inositol degradation into D-glucuronate in Jaapia argillacea MUCL 33604

Class: Polyol metabolism. Proteins placed by automatic annotation (unreviewed entries).

Sub-pathway: D-glucuronate from myo-inositol
Step 1 of 1: inositol oxygenase (EC 1.13.99.1). Genes: JAAARDRAFT_40516 (A0A067PM36)
  myo-inositol + O2 = D-glucuronate + H2O + H(+) [RHEA:23696]
